Lipid IV(A) biosynthesis in Phocaeicola vulgatus ATCC 8482

Class: Glycolipid biosynthesis. Proteins placed by automatic annotation (unreviewed entries).

Sub-pathway: lipid IV(A) from (3R)-3-hydroxytetradecanoyl-[acyl-carrier-protein] and UDP-N-acetyl-alpha-D-glucosamine
Step 2 of 6: UDP-3-O-acyl-N-acetylglucosamine deacetylase (EC 3.5.1.108); 3-hydroxyacyl-[acyl-carrier-protein] dehydratase (EC 4.2.1.59). Genes: lpxC (BVU_0098, A6KWL4)
  a UDP-3-O-[(3R)-3-hydroxyacyl]-N-acetyl-alpha-D-glucosamine + H2O = a UDP-3-O-[(3R)-3-hydroxyacyl]-alpha-D-glucosamine + acetate [RHEA:67816]
  a (3R)-hydroxyacyl-[ACP] = a (2E)-enoyl-[ACP] + H2O [RHEA:13097]
